# Lipid metabolism > sphingolipid biosynthesis > sphingobase hydroxylase (SBH)

Organism: Ceratophyllum demersum
Source: MapMan bin assignment (PLAZA 5.0)

Genes assigned to this bin (4):
- CDE02G4410
- CDE04G2085
- CDE04G3463
- CDE09G1266

Identifier: 5.4.4
Parent bin: Lipid metabolism > sphingolipid biosynthesis
